(S)-3-hydroxy-3-methylglutaryl-CoA degradation in Kangiella koreensis DSM 16069

Class: Metabolic intermediate metabolism. Proteins placed by automatic annotation (unreviewed entries).

Sub-pathway: acetoacetate from (S)-3-hydroxy-3-methylglutaryl-CoA
Step 1 of 1: hydroxymethylglutaryl-CoA lyase (EC 4.1.3.4). Genes: Kkor_1055 (C7RB32)
  (3S)-3-hydroxy-3-methylglutaryl-CoA = acetoacetate + acetyl-CoA [RHEA:24404]
